One subsystem of EMBL GEMs Erythrobacter vulgaris, a genome-scale metabolic model of Erythrobacter vulgaris: 10 reactions and 5 genes.
The model file names no subsystems; reactions are grouped by the subsystem or pathway that their identifiers have in BiGG, VMH, KEGG or MetaCyc, so a group may be only a fragment of its pathway.

- 3-Methylbutanoic acid [extracellular space] <=> 3-Methylbutanoic acid [periplasm]. 3-methylbutanoic acid transport via diffusion (extracellular to periplasm), encoded by WP_040964393.1 or WP_040965255.1.
- 3-Oxoadipate [extracellular space] <=> 3-Oxoadipate [periplasm]. 3OXOADPt LPAREN ex RPAREN, no gene assigned.
- Fe-enterobactin [extracellular space] + H+ [periplasm] => H+ [cytosol] + Fe-enterobactin [periplasm]. Fe-enterobactin transport via ton system (extracellular), no gene assigned.
- Guanine [extracellular space] <=> Guanine [periplasm]. Guanine transport via diffusion (extracellular to periplasm), encoded by WP_040964393.1 or WP_040965255.1.
- Isobutyrate [extracellular space] <=> Isobutyrate [periplasm]. Isobutyrate transport via diffusion (extracellular to periplasm), encoded by WP_040964393.1 or WP_040965255.1.
- Toluene [extracellular space] <=> Toluene [periplasm]. Toluene  outer membrane porin transport, encoded by WP_040964393.1 or WP_040965255.1.
- Novobiocin [extracellular space] <=> Novobiocin [periplasm]. Novobiocin transport via diffusion (extracellular to periplasm), spontaneous (no gene).
- H+ [periplasm] + Novobiocin [periplasm] => H+ [cytosol] + Novobiocin [extracellular space]. Novobiocin transport via TolC system, encoded by WP_040964399.1 and WP_040964400.1 and WP_040964476.1.
- Rifampin [extracellular space] <=> Rifampin [periplasm]. Rifampin transport via diffusion (extracellular to periplasm), spontaneous (no gene).
- H+ [periplasm] + Rifampin [periplasm] => H+ [cytosol] + Rifampin [extracellular space]. Rifampin transport via TolC system, encoded by WP_040964399.1 and WP_040964400.1 and WP_040964476.1.

Subsystem: Transport, Outer Membrane